Organism: Chlamydomonas reinhardtii
Source: MapMan bin assignment (PLAZA 5.0)

Genes assigned to this bin (1):
- CHLRE_13g585150v5 (uncharacterized protein)

MapMan bin: Protein biosynthesis > ribosome biogenesis > large ribosomal subunit (LSU) > LSU processome > 60S ribosomal subunit cytoplasmic maturation > ribosome assembly factor (eIF6)
Identifier: 17.1.2.2.3.8
Parent bin: Protein biosynthesis > ribosome biogenesis > large ribosomal subunit (LSU) > LSU processome > 60S ribosomal subunit cytoplasmic maturation
